Methylglyoxal degradation in Millerozyma farinosa CBS 7064

Class: Secondary metabolite metabolism. Proteins placed by automatic annotation (unreviewed entries).

Sub-pathway: (R)-lactate from methylglyoxal
Step 1 of 2: lactoylglutathione lyase (EC 4.4.1.5). Genes: Piso0_000859 (GNLVRS01_PISO0D05679g, G8YQ93), Piso0_000859 (GNLVRS01_PISO0C05590g, G8YRQ4)
  (R)-S-lactoylglutathione = methylglyoxal + glutathione [RHEA:19069]
Step 2 of 2: hydroxyacylglutathione hydrolase (EC 3.1.2.6). Genes: Piso0_005839 (GNLVRS01_PISO0N23707g, G8Y032), Piso0_005839 (GNLVRS01_PISO0M23442g, G8Y322)
  an S-(2-hydroxyacyl)glutathione + H2O = a 2-hydroxy carboxylate + glutathione + H(+) [RHEA:21864]
